# Transcriptional misregulation in cancer - Prionailurus viverrinus (fishing cat)
KEGG pathway pviv05202
Organism: Prionailurus viverrinus (fishing cat) (Eukaryotes > Animals > Mammals > Carnivora)
Derived from the reference map by orthology, which does not show that the pathway is active here.
Class: Human Diseases > Cancer: overview

In tumor cells, genes encoding transcription factors (TFs) are often amplified, deleted, rearranged via chromosomal translocation and inversion, or subjected to point mutations that result in a gain- or loss-of- function. In hematopoietic cancers and solid tumors, the translocations and inversions increase or deregulate transcription of the oncogene. Recurrent chromosome translocations generate novel fusion oncoproteins, which are common in myeloid cancers and soft-tissue sarcomas. The fusion proteins have aberrant transcriptional function compared to their wild-type counterparts. These fusion transcription factors alter expression of target genes, and thereby result in a variety of altered cellular properties that contribute to the tumourigenic process.

[Interactions and regulation (reference wiring, genes placed by orthology)]
SP1 binds ZBTB17.
CEBPA induces expression of PER2.
LYL1 binds TCF3.
SPI1 induces expression of CD14, ITGAM and FCGR1A.
RXRA/RXRB/RXRG binds PPARG.
SIN3A binds NCOR1.
NFKBIZ binds NFKB1/RELA.

[Genes]
HPGD (125164635): 15-hydroxyprostaglandin dehydrogenase [NAD(+)] isoform X1 [K00069; EC 1.1.1.141]
FUT8 (125167848): glycoprotein 6-alpha-L-fucosyltransferase [K00717; EC 2.4.1.68]
125159748: neutrophil elastase-like [K01327; EC 3.4.21.37]
PLAT (125164546): tissue plasminogen activator [K01343; EC 3.4.21.68]
PLAU (125147422): urokinase-type plasminogen activator [K01348; EC 3.4.21.73]
125147184: matrix metalloproteinase-3 (stromelysin 1, progelatinase) [K01394; EC 3.4.24.17]
MMP9 (125163039): matrix metalloproteinase-9 [K01403; EC 3.4.24.35]
WNT16 (125161262): protein Wnt-16 [K01558]
BAX (125152529): apoptosis regulator BAX [K02159]
CDK9 (125149991): cyclin-dependent kinase 9 [K02211; EC 2.7.11.22, 2.7.11.23]
NFKB1 (125163593): nuclear factor NF-kappa-B p105 subunit isoform X1 [K02580]
NGFR (125158718): tumor necrosis factor receptor superfamily member 16 [K02583]
PER2 (125158901): period circadian protein 2 [K02633]
CD40 (125161911): tumor necrosis factor receptor superfamily member 5 isoform X1 [K03160]
TRAF1 (125150641): TNF receptor-associated factor 1 isoform X1 [K03172]
NTRK1 (125155826): high affinity nerve growth factor receptor [K03176; EC 2.7.10.1]
ETV7 (125166210): transcription factor ETV7 isoform X1 [K03211]
ETV6 (125170181): transcription factor ETV6 isoform X1 [K03211]
POLK (125157236): DNA polymerase kappa [K03511; EC 2.7.7.7]
PDGFA (125154510): platelet-derived growth factor subunit A isoform X1 [K04359]
ELK4 (125155607): ETS domain-containing protein Elk-4 [K04376]
MYC (125156689): myc proto-oncogene protein [K04377]
IL1R2 (125161499): interleukin-1 receptor type 2 isoform X1 [K04387]
TGFBR2 (125174825): TGF-beta receptor type-2 [K04388; EC 2.7.11.30]
CD14 (125166669): monocyte differentiation antigen CD14 [K04391]
GADD45B (125148154): growth arrest and DNA damage-inducible protein GADD45 beta [K04402]
GADD45G (125150419): growth arrest and DNA damage-inducible protein GADD45 gamma [K04402]
GADD45A (125173744): growth arrest and DNA damage-inducible protein GADD45 alpha [K04402]
TP53 (125151405): cellular tumor antigen p53 [K04451]
DDIT3 (125170896): DNA damage-inducible transcript 3 protein [K04452]
MAX (125168176): protein max isoform X1 [K04453]
MEF2C (125169059): myocyte-specific enhancer factor 2C isoform X1 [K04454]
BCL2L1 (125162001): bcl-2-like protein 1 [K04570]
NCOR1 (125151670): nuclear receptor corepressor 1 isoform X1 [K04650]
SMAD1 (125164090): mothers against decapentaplegic homolog 1 [K04676]
SP1 (125169758): transcription factor Sp1 [K04684]
ATM (125176182): serine-protein kinase ATM isoform X1 [K04728; EC 2.7.11.1]
RELA (125176511): transcription factor p65 [K04735]
IL2RB (125170904): interleukin-2 receptor subunit beta [K05069]
IGF1R (125167768): insulin-like growth factor 1 receptor isoform X1 [K05087; EC 2.7.10.1]
CSF1R (125174524): macrophage colony-stimulating factor 1 receptor [K05090; EC 2.7.10.1]
FLT3 (125175495): receptor-type tyrosine-protein kinase FLT3 isoform X1 [K05092; EC 2.7.10.1]
FLT1 (125175490): vascular endothelial growth factor receptor 1 [K05096; EC 2.7.10.1]
MET (125160764): hepatocyte growth factor receptor isoform X1 [K05099; EC 2.7.10.1]
GRIA3 (125157737): glutamate receptor 3 isoform X1 [K05199]
IL6 (125152182): interleukin-6 isoform X1 [K05405]
CD86 (125174631): T-lymphocyte activation antigen CD86 isoform X1 [K05413]
CSF2 (125164229): granulocyte-macrophage colony-stimulating factor [K05427]
IGF1 (125171123): insulin-like growth factor I isoform X1 [K05459]
PTK2 (125156382): focal adhesion kinase 1 isoform X1 [K05725; EC 2.7.10.2]
PTCRA (125166209): pre T-cell antigen receptor alpha [K06056]
HDAC2 (125165735): histone deacetylase 2 [K06067; EC 3.5.1.98]
HDAC1 (125172179): histone deacetylase 1 isoform X1 [K06067; EC 3.5.1.98]
ITGAM (125154610): integrin alpha-M isoform X1 [K06461]
FCGR1A (125159527): high affinity immunoglobulin gamma Fc receptor I [K06498]
PROM1 (125164348): prominin-1 isoform X1 [K06532]
TSPAN7 (125157812): tetraspanin-7 [K06571]
ITGB7 (125169707): integrin beta-7 [K06590]
CDKN2C (125172647): cyclin-dependent kinase inhibitor 2C [K06622]
CDKN1B (125170074): cyclin-dependent kinase inhibitor 1B [K06624]
CDKN1A (125166021): cyclin-dependent kinase inhibitor 1 [K06625]
CCNA2 (125163539): cyclin-A2 [K06627]
CCNA1 (125166102): cyclin-A1 [K06627]
MDM2 (125170075): E3 ubiquitin-protein ligase Mdm2 isoform X1 [K06643; EC 2.3.2.27]
125168154: immunoglobulin heavy chain [K06856]
125168156: immunoglobulin heavy chain [K06856]
FOXO1 (125170819): forkhead box protein O1 [K07201]
HHEX (125148373): hematopoietically-expressed homeobox protein HHEX [K08024]
RUNX1 (125175497): runt-related transcription factor 1 isoform X1 [K08367]
RXRA (125149938): retinoic acid receptor RXR-alpha isoform X1 [K08524]
RXRB (125165811): retinoic acid receptor RXR-beta isoform X1 [K08525]
RXRG (125155818): retinoic acid receptor RXR-gamma isoform X1 [K08526]
RARA (125158500): retinoic acid receptor alpha isoform X1 [K08527]
PPARG (125154732): peroxisome proliferator-activated receptor gamma isoform X1 [K08530]
NR4A3 (125150454): nuclear receptor subfamily 4 group A member 3 [K08559]
CDK14 (125150708): cyclin-dependent kinase 14 isoform X1 [K08821; EC 2.7.11.22]
BMP2K (125164579): BMP-2-inducible protein kinase isoform X1 [K08854; EC 2.7.11.1]
MAF (125153188): transcription factor Maf isoform X1 [K09035]
ATF1 (125170068): cyclic AMP-dependent transcription factor ATF-1 isoform X1 [K09053]
CEBPA (125153680): CCAAT/enhancer-binding protein alpha [K09055]
TCF3 (125159727): transcription factor E2-alpha isoform X1 [K09063]
TFE3 (125157667): transcription factor E3 isoform X1 [K09105]
MYCN (125162268): N-myc proto-oncogene protein [K09109]
KMT2A (125176515): histone-lysine N-methyltransferase 2A isoform X1 [K09186; EC 2.1.1.354]
WT1 (125177244): Wilms tumor protein isoform X1 [K09234]
REL (125161640): proto-oncogene c-Rel isoform X1 [K09254]
RUNX2 (125165320): runt-related transcription factor 2 isoform X1 [K09278]
HMGA2 (125170516): high mobility group protein HMGI-C [K09283]
PAX8 (125162269): paired box protein Pax-8 [K09293]
ZEB1 (125169652): zinc finger E-box-binding homeobox 1 isoform X1 [K09299]
TLX1 (125147985): T-cell leukemia homeobox protein 1 isoform X1 [K09340]
PBX1 (125155009): pre-B-cell leukemia transcription factor 1 isoform X1 [K09355]
PAX7 (125172790): paired box protein Pax-7 isoform X1 [K09381]
PAX3 (125172806): paired box protein Pax-3 isoform X1 [K09381]
PAX5 (125149847): paired box protein Pax-5 isoform X1 [K09383]
ETV1 (125160705): ETS translocation variant 1 isoform X1 [K09431]
ERG (125175014): transcriptional regulator ERG isoform X1 [K09435]
FLI1 (125176218): Friend leukemia integration 1 transcription factor isoform X1 [K09436]
FEV (125173831): protein FEV [K09437]
SPI1 (125176910): transcription factor PU.1 isoform X1 [K09438]
MITF (125160818): microphthalmia-associated transcription factor isoform X1 [K09455]
125159128: transmembrane protease serine 2-like isoform X1 [K09633; EC 3.4.21.122]
TMPRSS2 (125175000): transmembrane protease serine 2 [K09633; EC 3.4.21.122]
CXCL8 (125163304): interleukin-8 [K10030]
CEBPB (125162202): CCAAT\/enhancer-binding protein beta [K10048]
CEBPE (125168193): CCAAT\/enhancer-binding protein epsilon isoform X1 [K10051]
RUNX1T1 (125156325): protein CBFA2T1 isoform X1 [K10053]
PML (125167943): protein PML isoform X1 [K10054; EC 2.3.2.-]
ZBTB16 (125176843): zinc finger and BTB domain-containing protein 16 [K10055]
JUP (125158619): junction plakoglobin [K10056]
IGFBP3 (125161071): insulin-like growth factor-binding protein 3 [K10138]
DDB2 (125176371): DNA damage-binding protein 2 isoform X1 [K10140]
CCND2 (125169721): G1/S-specific cyclin-D2 [K10151]
ZBTB17 (125172936): zinc finger and BTB domain-containing protein 17 isoform X1 [K10500]
MPO (125151551): myeloperoxidase [K10789; EC 1.11.2.2]
125151709: histone H3.3A [K11253]
125159446: histone H3.v1-like [K11253]
125159609: histone H3.3A [K11253]
125165619: histone H3-5-like [K11253]
125165624: uncharacterized protein LOC125165624 [K11253]
125165626: histone H3.1-like [K11253]
H3-4 (125166117): LOW QUALITY PROTEIN: histone H3.1t [K11253]
125166337: histone H3.1 [K11253]
125166338: histone H3.1 [K11253]
125166339: histone H3.1 [K11253]
125166588: histone H3.1 [K11253]
125166589: histone H3.1 [K11253]
125166590: histone H3.1 [K11253]
125166592: histone H3.1 [K11253]
125166722: histone H3.1-like [K11253]
SUPT3H (125165322): transcription initiation protein SPT3 homolog isoform X1 [K11313]
NSD2 (125159174): histone-lysine N-methyltransferase NSD2 isoform X1 [K11424; EC 2.1.1.357]
DOT1L (125160765): histone-lysine N-methyltransferase, H3 lysine-79 specific isoform X1 [K11427; EC 2.1.1.360]
KDM6A (125157943): lysine-specific demethylase 6A isoform X1 [K11447; EC 1.14.11.68]
JMJD1C (125148338): probable JmjC domain-containing histone demethylation protein 2C isoform X1 [K11449; EC 1.14.11.-]
BMI1 (125170329): polycomb complex protein BMI-1 isoform X1 [K11459]
SIN3A (125168385): paired amphipathic helix protein Sin3a isoform X1 [K11644]
DDX5 (125151739): probable ATP-dependent RNA helicase DDX5 isoform X1 [K12823; EC 5.6.2.7]
FUS (125154177): RNA-binding protein FUS isoform X1 [K13098]
PRCC (125155218): proline-rich protein PRCC isoform X1 [K13105]
EWSR1 (125149618): RNA-binding protein EWS isoform X1 [K13209]
BAK1 (125166045): bcl-2 homologous antagonist/killer [K14021]
NFKBIZ (125175402): NF-kappa-B inhibitor zeta isoform X1 [K14242]
TAF15 (125151428): transcription initiation factor TFIID subunit 15 [K14651]
MEN1 (125147213): menin isoform X1 [K14970]
AFF1 (125164313): AF4/FMR2 family member 1 [K15184]
MLLT3 (125150542): protein AF-9 isoform X1 [K15187]
MLLT1 (125152670): LOW QUALITY PROTEIN: protein ENL [K15187]
CCNT1 (125171198): cyclin T [K15188]
CCNT2 (125173748): cyclin T [K15188]
SLC45A3 (125155605): solute carrier family 45 member 3 [K15379]
ARNT2 (125158993): aryl hydrocarbon receptor nuclear translocator 2 isoform X1 [K15589]
ETV4 (125158720): ETS translocation variant 4 isoform X1 [K15592]
ETV5 (125175554): ETS translocation variant 5 isoform X1 [K15593]
LYL1 (125148436): protein lyl-1 isoform X1 [K15604]
KLF3 (125163631): Krueppel-like factor 3 [K15605]
TLX3 (125156309): T-cell leukemia homeobox protein 3 [K15607]
PBX3 (125150325): pre-B-cell leukemia transcription factor 3 isoform X1 [K15610]
LMO2 (125177156): rhombotin-2 [K15612]
MEIS1 (125161653): homeobox protein Meis1 isoform X1 [K15613]
SIX1 (125168238): homeobox protein SIX1 [K15614]
SIX4 (125167179): homeobox protein SIX4 isoform X1 [K15615]
EYA1 (125156363): eyes absent homolog 1 [K15616; EC 3.1.3.48]
LDB1 (125147936): LIM domain-binding protein 1 [K15617]
BCL6 (125174973): B-cell lymphoma 6 protein [K15618]
SPINT1 (125168060): Kunitz-type protease inhibitor 1 [K15619]
BAIAP3 (125154319): BAI1-associated protein 3 [K15621]
MLF1 (125174930): myeloid leukemia factor 1 [K15622]
SS18 (125149065): protein SSXT isoform X1 [K15623]
SS18L1 (125162395): calcium-responsive transactivator isoform X1 [K15623]
125157536: protein SSX [K15624]
NUPR1 (125154846): nuclear protein 1 isoform X1 [K15626]
ASPSCR1 (125151477): tether containing UBX domain for GLUT4 [K15627]
125176505: baculoviral IAP repeat-containing protein 2/3 [K16060]
BIRC2 (125177055): baculoviral IAP repeat-containing protein 2 [K16060]
HOXA10 (125160089): homeobox protein Hox-A10 [K17443]
ID2 (125158346): DNA-binding protein inhibitor ID-2 [K17693]
DUSP6 (125169544): dual specificity protein phosphatase 6 [K21946; EC 3.1.3.16, 3.1.3.48]
HOXA9 (125160090): homeobox protein Hox-A9 isoform X1 [K21950]
HOXA11 (125161140): homeobox protein Hox-A11 isoform X1 [K21951]
BCL11B (125168719): B-cell lymphoma\/leukemia 11B isoform X1 [K22046]
